Organism: Chryseobacterium salivictor. Proteins placed by automatic annotation (unreviewed entries).

Sub-pathway: 5-oxo-4,5-dihydro-2-furylacetate from catechol
Step 3 of 3: muconolactone Delta-isomerase (EC 5.3.3.4). Genes: catC (NBC122_01817, A0A4P6ZGG6)
  (S)-muconolactone = (4,5-dihydro-5-oxofuran-2-yl)-acetate [RHEA:12348]

Pathway: beta-ketoadipate pathway (aromatic compound metabolism) in Chryseobacterium salivictor.
